Fatty acid beta-oxidation in Agromyces atrinae

Class: Lipid metabolism. Proteins placed by automatic annotation (unreviewed entries).

Member: 3-hydroxyacyl-CoA dehydrogenase (EC 1.1.1.35). Genes: ESP50_10545 (A0A4Q2M2N0)
  a (3S)-3-hydroxyacyl-CoA + NAD(+) = a 3-oxoacyl-CoA + NADH + H(+) [RHEA:22432]
